Fructose and mannose metabolism - Vreelandella venusta MA-ZP17-13
KEGG pathway hvn00051
Organism: Vreelandella venusta MA-ZP17-13 (Prokaryotes > Bacteria > other Gammaproteobacteria > Vreelandella)
Projected from a reference pathway through KEGG orthologs, so not all of it need apply to this organism.
Class: Metabolism > Carbohydrate metabolism

[GDP-Man biosynthesis, Fru-6P => GDP-Man (module M01000, complete in this genome)]
1) D-Fructose 6-phosphate <=> D-Mannose 6-phosphate. D-Mannose 6-phosphate <=> D-Fructose 6-phosphate (R00772, EC 5.3.1.8). Catalysed by mannose-1-phosphate guanylyltransferase / mannose-6-phosphate isomerase: EI420_13480.
2) D-Mannose 6-phosphate <=> D-Mannose 1-phosphate (R01818, EC 5.4.2.8). Catalysed by phosphomannomutase: EI420_13475, EI420_13955; phosphomannomutase / phosphoglucomutase: EI420_02435.
3) D-Mannose 1-phosphate => GDP-mannose. GTP + D-Mannose 1-phosphate <=> Diphosphate + GDP-mannose (R00885, EC 2.7.7.13). Catalysed by mannose-1-phosphate guanylyltransferase / mannose-6-phosphate isomerase: EI420_13480.

[Further reactions]
  D-Fructose => D-Fructose 6-phosphate. ATP + D-Fructose <=> ADP + D-Fructose 6-phosphate (R00760, EC 2.7.1.4). Catalysed by fructokinase: EI420_07405.
  D-Fructose 6-phosphate => D-Fructose 1,6-bisphosphate. ATP + D-Fructose 6-phosphate <=> ADP + D-Fructose 1,6-bisphosphate (R00756, EC 2.7.1.11). Catalysed by ATP-dependent phosphofructokinase / diphosphate-dependent phosphofructokinase: EI420_10255.
  D-Fructose 6-phosphate <=> D-Fructose 1,6-bisphosphate. Diphosphate + D-Fructose 6-phosphate <=> Orthophosphate + D-Fructose 1,6-bisphosphate (R00764, EC 2.7.1.90). Catalysed by ATP-dependent phosphofructokinase / diphosphate-dependent phosphofructokinase: EI420_10255.
  D-Fructose 1,6-bisphosphate <=> D-Glyceraldehyde 3-phosphate. D-Fructose 1,6-bisphosphate <=> Glycerone phosphate + D-Glyceraldehyde 3-phosphate (R01068, EC 4.1.2.13). Catalysed by fructose-bisphosphate aldolase, class II: EI420_00235.
  D-Glyceraldehyde 3-phosphate <=> Glycerone phosphate (R01015, EC 5.3.1.1). Catalysed by triosephosphate isomerase (TIM): EI420_01630.
  D-Fructose 1-phosphate <=> Glycerone phosphate + D-Glyceraldehyde (R02568, EC 4.1.2.13). Catalysed by fructose-bisphosphate aldolase, class II: EI420_00235.
  D-Fructose 1-phosphate => D-Fructose 1,6-bisphosphate. ATP + D-Fructose 1-phosphate <=> ADP + D-Fructose 1,6-bisphosphate (R13203, EC 2.7.1.56). Catalysed by 1-phosphofructokinase: pfkB (EI420_07230).
  D-Fructose => D-Fructose 1-phosphate. Protein N(pi)-phospho-L-histidine + D-Fructose <=> Protein histidine + D-Fructose 1-phosphate (R03232, EC 2.7.1.202). Catalysed by fructose PTS system EIIBC or EIIC component: EI420_07225.
  2-(alpha-D-Mannosyl)-3-phosphoglycerate => 2-O-(alpha-D-Mannosyl)-D-glycerate. 2-(alpha-D-Mannosyl)-3-phosphoglycerate + H2O <=> 2-O-(alpha-D-Mannosyl)-D-glycerate + Orthophosphate (R05790, EC 3.1.3.70). Catalysed by mannosyl-3-phosphoglycerate phosphatase: EI420_13835.
  D-Sorbitol <=> D-Fructose. D-Sorbitol + NAD+ <=> D-Fructose + NADH + H+ (R00875, EC 1.1.1.-). Catalysed by galactitol 2-dehydrogenase / sorbitol dehydrogenase: EI420_05070.
  L-Fuculose 1-phosphate => (S)-Lactaldehyde + Glycerone phosphate. L-Fuculose 1-phosphate <=> Glycerone phosphate + (S)-Lactaldehyde (R02262, EC 4.1.2.17). Catalysed by L-fuculose-phosphate aldolase: EI420_05955.
  Mannitol <=> D-Fructose. Mannitol + NAD+ <=> D-Fructose + NADH + H+ (R00868, EC 1.1.1.67). Catalysed by mannitol 2-dehydrogenase: EI420_05080.

[Modules complete in this genome]
  GDP-Man biosynthesis, Fru-6P => GDP-Man (M01000)
